(S)-3-hydroxy-3-methylglutaryl-CoA degradation in Heliocybe sulcata

Class: Metabolic intermediate metabolism. Proteins placed by automatic annotation (unreviewed entries).

Sub-pathway: acetoacetate from (S)-3-hydroxy-3-methylglutaryl-CoA
Step 1 of 1: hydroxymethylglutaryl-CoA lyase (EC 4.1.3.4). Genes: OE88DRAFT_1356101 (A0A5C3N9V2)
  (3S)-3-hydroxy-3-methylglutaryl-CoA = acetoacetate + acetyl-CoA [RHEA:24404]
